Organism: Cohnella fermenti. Proteins placed by automatic annotation (unreviewed entries).

Sub-pathway: 2-dehydro-3-deoxy-D-gluconate from pectin
Step 1 of 5: pectinesterase (EC 3.1.1.11). Genes: E6C55_04530 (A0A4S4C707)
  [(1->4)-alpha-D-galacturonosyl methyl ester](n) + n H2O = [(1->4)-alpha-D-galacturonosyl](n) + n methanol + n H(+) [RHEA:22380]
Step 4 of 5: 5-dehydro-4-deoxy-D-glucuronate isomerase (EC 5.3.1.17). Genes: kduI (E6C55_06100, A0A4S4C4Y2)
  5-dehydro-4-deoxy-D-glucuronate = 3-deoxy-D-glycero-2,5-hexodiulosonate [RHEA:23896]

Pathway: pectin degradation (glycan metabolism) in Cohnella fermenti.
